One subsystem of Path2Models BMID000000141575, a genome-scale metabolic model of Drosophila mojavensis: 8 reactions and 4 genes.
The model assigns no subsystems; reactions are grouped by the KEGG pathway of their KEGG reaction, so a group may be only a fragment of its pathway. Arrows are two-way because the pipeline did not curate directions.

- H(+) + NADH(2-) + 3alpha,7alpha,12alpha-trihydroxy-24-oxo-5beta-cholestan-26-oyl-CoA(4-) <=> (24R,25R)-3alpha,7alpha,12alpha,24-tetrahydroxy-5beta-cholestan-26-oyl-CoA + NAD(+) in the intracellular. 3alpha,7alpha,12alpha,24-tetrahydroxy-5beta-cholestanoyl-CoA:NAD+ oxidoreductase (EC 1.1.1.35), encoded by Mfe2 [Dmoj_GI11209].
- H2O + (24E)-3alpha,7alpha,12alpha-trihydroxy-5beta-cholest-24-en-26-oyl-CoA <=> (24R,25R)-3alpha,7alpha,12alpha,24-tetrahydroxy-5beta-cholestan-26-oyl-CoA in the intracellular. (24R,25R)-3alpha,7alpha,12alpha,24-tetrahydroxy-5beta-cholestanoyl-CoA hydro-lyase (EC 4.2.1.107), encoded by Mfe2 [Dmoj_GI11209].
- H(+) + NADH(2-) + 3α,7α-dihydroxy-24-oxo-5β-cholestanoyl CoA <=> (24R,25R)-3α,7α,24-trihydroxy-5β-cholestanoyl CoA + NAD(+) in the intracellular. 3alpha,7alpha,24-trihydroxy-5beta-cholestanoyl-CoA:NAD+ oxidoreductase (EC 1.1.1.35), encoded by Mfe2 [Dmoj_GI11209].
- H2O + (24E)-3α,7α-dihydroxy-5β-cholest-24-enoyl-CoA <=> (24R,25R)-3α,7α,24-trihydroxy-5β-cholestanoyl CoA in the intracellular. 3alpha,7alpha,24-trihydroxy-5beta-cholestanoyl-CoA hydro-lyase [3alpha,7alpha-dihydroxy-5beta-cholest-24-enoyl-CoA-forming] (EC 4.2.1.107), encoded by Mfe2 [Dmoj_GI11209].
- (25R)-3alpha,7alpha-dihydroxy-5beta-cholestan-26-oyl-CoA(4-) <=> (25S)-3α,7α-dihydroxy-5β-cholestanoyl-CoA in the intracellular. 3alpha,7alpha-dihydroxy-5beta-cholestanoyl-CoA 25-epimerase (EC 5.1.99.4), encoded by Amacr [Dmoj_GI19587].
- (25R)-3alpha,7alpha,12alpha-trihydroxy-5beta-cholestan-26-oyl-CoA(4-) <=> (25S)-3α,7α,12α-trihydroxy-5β-cholestanoyl-CoA in the intracellular. 3alpha,7alpha,12alpha-trihydroxy-5beta-cholestan-26-oyl-CoA 25-epimerase (EC 5.1.99.4), encoded by Amacr [Dmoj_GI19587].
- CoA + 3alpha,7alpha,12alpha-trihydroxy-24-oxo-5beta-cholestan-26-oyl-CoA(4-) <=> choloyl-CoA + propionyl-CoA(4-) in the intracellular. 3alpha,7alpha,12alpha-trihydroxy-5beta-cholanoyl-CoA:propanoyl-CoA C-acyltransferase (EC 2.3.1.154, 2.3.1.16, 2.3.1.176), encoded by LOC6577895 [Dmoj_GI18118] or ScpX [Dmoj_GI20976].
- CoA + 3α,7α-dihydroxy-24-oxo-5β-cholestanoyl CoA <=> chenodeoxycholoyl-CoA + propionyl-CoA(4-) in the intracellular. Propanoyl-CoA:acetyl-CoA C-acyltransferase (EC 2.3.1.154, 2.3.1.176), encoded by LOC6577895 [Dmoj_GI18118] or ScpX [Dmoj_GI20976].

Genes: Mfe2, Amacr, LOC6577895, ScpX

Subsystem: Primary bile acid biosynthesis